1,2-propanediol degradation in Desulfosporosinus youngiae DSM 17734

Class: Polyol metabolism. Proteins placed by automatic annotation (unreviewed entries).

Member: phosphate propanoyltransferase (EC 2.3.1.222). Genes: DesyoDRAFT_4539 (H5XXZ0), DesyoDRAFT_4563 (H5XY14), DesyoDRAFT_5117 (H5Y072)
  propanoyl-CoA + phosphate = propanoyl phosphate + CoA [RHEA:28046]
